# Redox homeostasis > tocopherol biosynthesis

Organism: Olea europaea
Source: MapMan bin assignment (PLAZA 5.0)

Redox homeostasis > tocopherol biosynthesis > tyrosine aminotransferase (1):
Oeu025361.1

Redox homeostasis > tocopherol biosynthesis > 4-hydroxyphenylpyruvate dioxygenase (HPPD) (1):
Oeu051389.1

Redox homeostasis > tocopherol biosynthesis > homogentisate phytyltransferase (VTE2/HPT) (1):
- Oeu002548.1

Redox homeostasis > tocopherol biosynthesis > MPBQ-methyltransferase (VTE3) (1):
Oeu010878.1

Redox homeostasis > tocopherol biosynthesis > tocopherol cyclase (VTE1/TC) (1):
Oeu036363.2

Redox homeostasis > tocopherol biosynthesis > gamma-tocopherol methyltransferase (VTE4/TMT) (2):
- Oeu001351.2
- Oeu027984.2

Redox homeostasis > tocopherol biosynthesis > phytol kinase (VTE5) (4):
Oeu058788.1, Oeu011965.1, Oeu058789.3, Oeu059839.2

Redox homeostasis > tocopherol biosynthesis > phytyl-phosphate kinase (VTE6) (1):
Oeu010029.1

Identifier: 10.6
Parent bin: Redox homeostasis
Child terms with annotated genes: Redox homeostasis > tocopherol biosynthesis > tyrosine aminotransferase (1); Redox homeostasis > tocopherol biosynthesis > 4-hydroxyphenylpyruvate dioxygenase (HPPD) (1); Redox homeostasis > tocopherol biosynthesis > homogentisate phytyltransferase (VTE2/HPT) (1); Redox homeostasis > tocopherol biosynthesis > MPBQ-methyltransferase (VTE3) (1); Redox homeostasis > tocopherol biosynthesis > tocopherol cyclase (VTE1/TC) (1); Redox homeostasis > tocopherol biosynthesis > gamma-tocopherol methyltransferase (VTE4/TMT) (2); Redox homeostasis > tocopherol biosynthesis > phytol kinase (VTE5) (4); Redox homeostasis > tocopherol biosynthesis > phytyl-phosphate kinase (VTE6) (1)
